Organism: Alteripontixanthobacter maritimus. Proteins placed by automatic annotation (unreviewed entries).

Member: glucosamine-1-phosphate N-acetyltransferase (EC 2.3.1.157); UDP-N-acetylglucosamine diphosphorylase (EC 2.7.7.23). Genes: glmU (HME9302_00732, A0A369Q4Y5)
  alpha-D-glucosamine 1-phosphate + acetyl-CoA = N-acetyl-alpha-D-glucosamine 1-phosphate + CoA + H(+) [RHEA:13725]
  N-acetyl-alpha-D-glucosamine 1-phosphate + UTP + H(+) = UDP-N-acetyl-alpha-D-glucosamine + diphosphate [RHEA:13509]

Pathway: LPS lipid A biosynthesis (bacterial outer membrane biogenesis) in Alteripontixanthobacter maritimus.
